Carbohydrate metabolism > nucleotide sugar biosynthesis > GDP-D-mannose biosynthesis > GDP-D-mannose pyrophosphorylase (VTC1)
Anthoceros agrestis, MapMan bin assignment (PLAZA 5.0)

Identifier: 3.13.1.1
Parent bin: Carbohydrate metabolism > nucleotide sugar biosynthesis > GDP-D-mannose biosynthesis

Genes assigned to this bin (3):
- AagrBONN_evm.TU.Sc2ySwM_117.1509
- AagrBONN_evm.TU.Sc2ySwM_117.1508
- AagrBONN_evm.TU.Sc2ySwM_228.909
